Organism: Lutibacter agarilyticus. Proteins placed by automatic annotation (unreviewed entries).

Other members. Genes: SAMN06265371_10420 (A0A238WU82)

Pathway: UDP-alpha-D-xylose biosynthesis (nucleotide-sugar biosynthesis) in Lutibacter agarilyticus.
